Penicillin and cephalosporin biosynthesis - Alteromonas stellipolaris R10SW13
KEGG pathway aaw00311
Organism: Alteromonas stellipolaris R10SW13 (Prokaryotes > Bacteria > other Gammaproteobacteria > Alteromonas)
Genes are placed on KEGG's reference pathway by orthology. The organism may not use every step.
Class: Metabolism > Biosynthesis of other secondary metabolites

Reactions
Cephalosporin C => (7R)-7-(5-Carboxy-5-oxopentanoyl)aminocephalosporinate. Cephalosporin C + H2O + Oxygen <=> (7R)-7-(5-Carboxy-5-oxopentanoyl)aminocephalosporinate + Ammonia + Hydrogen peroxide (R07400, EC 1.4.3.3). Catalysed by D-amino-acid oxidase: AVL56_12340.
Penicillin => 6-Aminopenicillanate. Penicillin + H2O <=> Carboxylate + 6-Aminopenicillanate (R02170, EC 3.5.1.11). Catalysed by penicillin G amidase: AVL56_07310.
